One subsystem of AGORA2 Lactobacillus rhamnosus ERR1203919, a genome-scale metabolic model of Lactobacillus rhamnosus ERR1203919, version 2.01: 8 reactions and 54 genes.
Reactions are grouped by the subsystem they have in other AGORA2 strains.

1. a-galactosidase (melibiose), EC 3.2.1.22
   Water + Melibiose -> D-Galactose + D-glucose  (cytoplasm)
   Genes: ERR1203919.contigs.RAST.CDS.743 or ERR1203919.contigs.RAST.CDS.1773 or ERR1203919.contigs.RAST.CDS.1162 or ERR1203919.contigs.RAST.CDS.2763 or ERR1203919.contigs.RAST.CDS.258 or ERR1203919.contigs.RAST.CDS.1200 or ERR1203919.contigs.RAST.CDS.1056 or ERR1203919.contigs.RAST.CDS.1774 or ERR1203919.contigs.RAST.CDS.81 or ERR1203919.contigs.RAST.CDS.2381 or ERR1203919.contigs.RAST.CDS.357 or ERR1203919.contigs.RAST.CDS.1396 or ERR1203919.contigs.RAST.CDS.1988 or ERR1203919.contigs.RAST.CDS.538 or ERR1203919.contigs.RAST.CDS.717 or ERR1203919.contigs.RAST.CDS.1554 or ERR1203919.contigs.RAST.CDS.437 or ERR1203919.contigs.RAST.CDS.1956 or ERR1203919.contigs.RAST.CDS.2090 or ERR1203919.contigs.RAST.CDS.590 or ERR1203919.contigs.RAST.CDS.1889 or ERR1203919.contigs.RAST.CDS.365 or ERR1203919.contigs.RAST.CDS.1004 or ERR1203919.contigs.RAST.CDS.1093 or ERR1203919.contigs.RAST.CDS.1087 or ERR1203919.contigs.RAST.CDS.2093 or ERR1203919.contigs.RAST.CDS.1654 or ERR1203919.contigs.RAST.CDS.2182 or ERR1203919.contigs.RAST.CDS.708 or ERR1203919.contigs.RAST.CDS.1783 or ERR1203919.contigs.RAST.CDS.315 or ERR1203919.contigs.RAST.CDS.2648 or ERR1203919.contigs.RAST.CDS.2120 or ERR1203919.contigs.RAST.CDS.2587 or ERR1203919.contigs.RAST.CDS.2586 or ERR1203919.contigs.RAST.CDS.1395 or ERR1203919.contigs.RAST.CDS.2183 or ERR1203919.contigs.RAST.CDS.1209 or ERR1203919.contigs.RAST.CDS.2607 or ERR1203919.contigs.RAST.CDS.905 or ERR1203919.contigs.RAST.CDS.1580 or ERR1203919.contigs.RAST.CDS.794 or ERR1203919.contigs.RAST.CDS.524 or ERR1203919.contigs.RAST.CDS.1736 or ERR1203919.contigs.RAST.CDS.1586 or ERR1203919.contigs.RAST.CDS.1766 or ERR1203919.contigs.RAST.CDS.993 or ERR1203919.contigs.RAST.CDS.2693 or ERR1203919.contigs.RAST.CDS.1823 or ERR1203919.contigs.RAST.CDS.1593 or ERR1203919.contigs.RAST.CDS.41

2. a-galactosidase (stachyose), EC 3.2.1.22
   Water + Stachyose <-> D-Galactose + Raffinose  (cytoplasm)
   Genes: ERR1203919.contigs.RAST.CDS.590 or ERR1203919.contigs.RAST.CDS.2090 or ERR1203919.contigs.RAST.CDS.1956 or ERR1203919.contigs.RAST.CDS.437 or ERR1203919.contigs.RAST.CDS.1554 or ERR1203919.contigs.RAST.CDS.1087 or ERR1203919.contigs.RAST.CDS.1093 or ERR1203919.contigs.RAST.CDS.1004 or ERR1203919.contigs.RAST.CDS.365 or ERR1203919.contigs.RAST.CDS.1889 or ERR1203919.contigs.RAST.CDS.2182 or ERR1203919.contigs.RAST.CDS.2093 or ERR1203919.contigs.RAST.CDS.1654 or ERR1203919.contigs.RAST.CDS.1162 or ERR1203919.contigs.RAST.CDS.1773 or ERR1203919.contigs.RAST.CDS.743 or ERR1203919.contigs.RAST.CDS.1056 or ERR1203919.contigs.RAST.CDS.2763 or ERR1203919.contigs.RAST.CDS.258 or ERR1203919.contigs.RAST.CDS.1200 or ERR1203919.contigs.RAST.CDS.2381 or ERR1203919.contigs.RAST.CDS.81 or ERR1203919.contigs.RAST.CDS.1774 or ERR1203919.contigs.RAST.CDS.538 or ERR1203919.contigs.RAST.CDS.717 or ERR1203919.contigs.RAST.CDS.1988 or ERR1203919.contigs.RAST.CDS.1396 or ERR1203919.contigs.RAST.CDS.357 or ERR1203919.contigs.RAST.CDS.1580 or ERR1203919.contigs.RAST.CDS.794 or ERR1203919.contigs.RAST.CDS.905 or ERR1203919.contigs.RAST.CDS.2607 or ERR1203919.contigs.RAST.CDS.1209 or ERR1203919.contigs.RAST.CDS.2183 or ERR1203919.contigs.RAST.CDS.1586 or ERR1203919.contigs.RAST.CDS.1766 or ERR1203919.contigs.RAST.CDS.1736 or ERR1203919.contigs.RAST.CDS.524 or ERR1203919.contigs.RAST.CDS.2693 or ERR1203919.contigs.RAST.CDS.993 or ERR1203919.contigs.RAST.CDS.41 or ERR1203919.contigs.RAST.CDS.1593 or ERR1203919.contigs.RAST.CDS.1823 or ERR1203919.contigs.RAST.CDS.315 or ERR1203919.contigs.RAST.CDS.1783 or ERR1203919.contigs.RAST.CDS.708 or ERR1203919.contigs.RAST.CDS.2587 or ERR1203919.contigs.RAST.CDS.2120 or ERR1203919.contigs.RAST.CDS.2648 or ERR1203919.contigs.RAST.CDS.2586 or ERR1203919.contigs.RAST.CDS.1395

3. Raffinose galactohydrolase, EC 3.2.1.22
   Water + Raffinose -> D-Galactose + Sucrose  (cytoplasm)
   Genes: ERR1203919.contigs.RAST.CDS.1988 or ERR1203919.contigs.RAST.CDS.538 or ERR1203919.contigs.RAST.CDS.717 or ERR1203919.contigs.RAST.CDS.357 or ERR1203919.contigs.RAST.CDS.1396 or ERR1203919.contigs.RAST.CDS.81 or ERR1203919.contigs.RAST.CDS.2381 or ERR1203919.contigs.RAST.CDS.1774 or ERR1203919.contigs.RAST.CDS.2763 or ERR1203919.contigs.RAST.CDS.1200 or ERR1203919.contigs.RAST.CDS.258 or ERR1203919.contigs.RAST.CDS.1056 or ERR1203919.contigs.RAST.CDS.1162 or ERR1203919.contigs.RAST.CDS.743 or ERR1203919.contigs.RAST.CDS.1773 or ERR1203919.contigs.RAST.CDS.2182 or ERR1203919.contigs.RAST.CDS.2093 or ERR1203919.contigs.RAST.CDS.1654 or ERR1203919.contigs.RAST.CDS.1093 or ERR1203919.contigs.RAST.CDS.1087 or ERR1203919.contigs.RAST.CDS.1889 or ERR1203919.contigs.RAST.CDS.365 or ERR1203919.contigs.RAST.CDS.1004 or ERR1203919.contigs.RAST.CDS.2090 or ERR1203919.contigs.RAST.CDS.1956 or ERR1203919.contigs.RAST.CDS.590 or ERR1203919.contigs.RAST.CDS.1554 or ERR1203919.contigs.RAST.CDS.437 or ERR1203919.contigs.RAST.CDS.1395 or ERR1203919.contigs.RAST.CDS.2586 or ERR1203919.contigs.RAST.CDS.2648 or ERR1203919.contigs.RAST.CDS.2587 or ERR1203919.contigs.RAST.CDS.2120 or ERR1203919.contigs.RAST.CDS.315 or ERR1203919.contigs.RAST.CDS.708 or ERR1203919.contigs.RAST.CDS.1783 or ERR1203919.contigs.RAST.CDS.1593 or ERR1203919.contigs.RAST.CDS.41 or ERR1203919.contigs.RAST.CDS.1823 or ERR1203919.contigs.RAST.CDS.2693 or ERR1203919.contigs.RAST.CDS.993 or ERR1203919.contigs.RAST.CDS.1586 or ERR1203919.contigs.RAST.CDS.1736 or ERR1203919.contigs.RAST.CDS.1766 or ERR1203919.contigs.RAST.CDS.524 or ERR1203919.contigs.RAST.CDS.905 or ERR1203919.contigs.RAST.CDS.794 or ERR1203919.contigs.RAST.CDS.1580 or ERR1203919.contigs.RAST.CDS.1209 or ERR1203919.contigs.RAST.CDS.2183 or ERR1203919.contigs.RAST.CDS.2607

4. sucrose hydrolyzing enzyme, EC 3.2.1.26
   Water + Sucrose -> D-Fructose + D-glucose  (cytoplasm)
   Genes: ERR1203919.contigs.RAST.CDS.2844 or ERR1203919.contigs.RAST.CDS.2843 or ERR1203919.contigs.RAST.CDS.239

5. Inulin degradation by beta-2->1-fructanase
   29 Water + Chicory inulin -> 29 D-Fructose + D-glucose  (cytoplasm)

6. Beta-2-1 fructan degradation, extracellular, EC 3.2.1.65
   2 Water + Kestose (2 fru, 1 glc inulin-type fructo-oligosaccharide) -> 2 D-Fructose + D-glucose  (extracellular)

7. Beta-2-1 fructan degradation, extracellular, EC 3.2.1.65
   4 Water + Kestopentaose (4 fru, 1 glc inulin-type fructo-oligosaccharide) -> 4 D-Fructose + D-glucose  (extracellular)

8. Beta-2-1 fructan degradation, extracellular, EC 3.2.1.65
   3 Water + Kestotetraose (3 fru, 1 glc inulin-type fructo-oligosaccharide) -> 3 D-Fructose + D-glucose  (extracellular)

Genes: ERR1203919.contigs.RAST.CDS.743, ERR1203919.contigs.RAST.CDS.1773, ERR1203919.contigs.RAST.CDS.1162, ERR1203919.contigs.RAST.CDS.2763, ERR1203919.contigs.RAST.CDS.258, ERR1203919.contigs.RAST.CDS.1200, ERR1203919.contigs.RAST.CDS.1056, ERR1203919.contigs.RAST.CDS.1774, ERR1203919.contigs.RAST.CDS.81, ERR1203919.contigs.RAST.CDS.2381, ERR1203919.contigs.RAST.CDS.357, ERR1203919.contigs.RAST.CDS.1396, ERR1203919.contigs.RAST.CDS.1988, ERR1203919.contigs.RAST.CDS.538, ERR1203919.contigs.RAST.CDS.717, ERR1203919.contigs.RAST.CDS.1554, ERR1203919.contigs.RAST.CDS.437, ERR1203919.contigs.RAST.CDS.1956, ERR1203919.contigs.RAST.CDS.2090, ERR1203919.contigs.RAST.CDS.590, ERR1203919.contigs.RAST.CDS.1889, ERR1203919.contigs.RAST.CDS.365, ERR1203919.contigs.RAST.CDS.1004, ERR1203919.contigs.RAST.CDS.1093, ERR1203919.contigs.RAST.CDS.1087, ERR1203919.contigs.RAST.CDS.2093, ERR1203919.contigs.RAST.CDS.1654, ERR1203919.contigs.RAST.CDS.2182, ERR1203919.contigs.RAST.CDS.708, ERR1203919.contigs.RAST.CDS.1783, ERR1203919.contigs.RAST.CDS.315, ERR1203919.contigs.RAST.CDS.2648, ERR1203919.contigs.RAST.CDS.2120, ERR1203919.contigs.RAST.CDS.2587, ERR1203919.contigs.RAST.CDS.2586, ERR1203919.contigs.RAST.CDS.1395, ERR1203919.contigs.RAST.CDS.2183, ERR1203919.contigs.RAST.CDS.1209, ERR1203919.contigs.RAST.CDS.2607, ERR1203919.contigs.RAST.CDS.905, ERR1203919.contigs.RAST.CDS.1580, ERR1203919.contigs.RAST.CDS.794, ERR1203919.contigs.RAST.CDS.524, ERR1203919.contigs.RAST.CDS.1736, ERR1203919.contigs.RAST.CDS.1586, ERR1203919.contigs.RAST.CDS.1766, ERR1203919.contigs.RAST.CDS.993, ERR1203919.contigs.RAST.CDS.2693, ERR1203919.contigs.RAST.CDS.1823, ERR1203919.contigs.RAST.CDS.1593, ERR1203919.contigs.RAST.CDS.41, ERR1203919.contigs.RAST.CDS.2844, ERR1203919.contigs.RAST.CDS.2843, ERR1203919.contigs.RAST.CDS.239

Subsystem: Plant polysaccharide degradation